A KEGG organism pathway
Organism: Ruoffia tabacinasalis (Prokaryotes > Bacteria > Bacilli > Ruoffia)
Genes are placed on KEGG's reference pathway by orthology. The organism may not use every step.
Only part of this genome's gene assignments is listed here.

[Reactions]
* L-Selenocystathionine => Selenohomocysteine. L-Selenocystathionine + H2O <=> Selenohomocysteine + Ammonia + Pyruvate (R04941, EC 4.4.1.13). Catalysed by cysteine-S-conjugate beta-lyase: VQP54_07195.
* L-Selenomethionine => Selenomethionyl-tRNA(Met). ATP + L-Selenomethionine + tRNA(Met) <=> AMP + Diphosphate + Selenomethionyl-tRNA(Met) (R04773, EC 6.1.1.10). Catalysed by methionyl-tRNA synthetase: metG (VQP54_04910).
* Selenite => Hydrogen selenide. Hydrogen selenide + 3 NADP+ + 3 H2O <=> Selenite + 3 NADPH + 5 H+ (R03596, EC 1.8.1.9). Catalysed by thioredoxin reductase (NADPH): trxB (VQP54_04975).
* Methylselenic acid => Methaneselenol. 2 NADPH + 2 H+ + Methylselenic acid <=> 2 NADP+ + 2 H2O + Methaneselenol (R09372, EC 1.8.1.9). Catalysed by thioredoxin reductase (NADPH): trxB.

Name of this pathway: Selenocompound metabolism - Ruoffia tabacinasalis
KEGG pathway rtf00450
Class: Metabolism > Metabolism of other amino acids
